Pentose phosphate pathway in Lupinus albus

Class: Carbohydrate degradation. Proteins placed by automatic annotation (unreviewed entries).

Sub-pathway: D-ribose 5-phosphate from D-ribulose 5-phosphate (non-oxidative stage)
Step 1 of 1: ribose-5-phosphate isomerase (EC 5.3.1.6). Genes: Lalb_Chr21g0308501 (A0A6A4NPR2), Lalb_Chr15g0089001 (A0A6A4PBA4), Lalb_Chr06g0165631 (A0A6A4QCT5), Lalb_Chr02g0145531 (A0A6A4QYE3), Lalb_Chr15g0076831 (A0A6A5PB16)
  aldehydo-D-ribose 5-phosphate = D-ribulose 5-phosphate [RHEA:14657]

Sub-pathway: D-glyceraldehyde 3-phosphate and beta-D-fructose 6-phosphate from D-ribose 5-phosphate and D-xylulose 5-phosphate (non-oxidative stage)
Step 2 of 3: transaldolase (EC 2.2.1.2). Genes: Lalb_Chr13g0296941 (A0A6A4PIF6), Lalb_Chr10g0091121 (A0A6A4PT94), Lalb_Chr04g0257301 (A0A6A5M577)
  D-sedoheptulose 7-phosphate + D-glyceraldehyde 3-phosphate = D-erythrose 4-phosphate + beta-D-fructose 6-phosphate [RHEA:17053]

Sub-pathway: D-ribulose 5-phosphate from D-glucose 6-phosphate (oxidative stage)
Step 1 of 3: glucose-6-phosphate dehydrogenase (NADP(+)) (EC 1.1.1.49); glucose-6-phosphate dehydrogenase [NAD(P)(+)] (EC 1.1.1.363). Genes: Lalb_Chr21g0317591 (A0A6A4NHK1), Lalb_Chr14g0363041 (A0A6A4P8Z4), Lalb_Chr04g0258021 (A0A6A4QNU5), Lalb_Chr01g0013241 (A0A6A4R387), Lalb_Chr17g0336381 (A0A6A5LW32), Lalb_Chr02g0157911 (A0A6A5MSB0), Lalb_Chr15g0077711 (A0A6A5PB42)
  D-glucose 6-phosphate + NADP(+) = 6-phospho-D-glucono-1,5-lactone + NADPH + H(+) [RHEA:15841]
Step 2 of 3: 6-phosphogluconolactonase (EC 3.1.1.31). Genes: Lalb_Chr17g0343821 (A0A6A4PAD0), Lalb_Chr10g0101791 (A0A6A4PWL6), Lalb_Chr04g0255581 (A0A6A4QPV1), Lalb_Chr17g0343811 (A0A6A5LZE4), Lalb_Chr08g0239891 (A0A6A5MJL5), Lalb_Chr11g0067181 (A0A6A5P7N6)
  6-phospho-D-glucono-1,5-lactone + H2O = 6-phospho-D-gluconate + H(+) [RHEA:12556]
Step 3 of 3: phosphogluconate dehydrogenase (NADP(+)-dependent, decarboxylating) (EC 1.1.1.44). Genes: Lalb_Chr10g0092511 (A0A6A4PTJ6), Lalb_Chr09g0332681 (A0A6A5LNL9), Lalb_Chr04g0258281 (A0A6A5MH74), Lalb_Chr05g0224321 (A0A6A5MNB4)
  6-phospho-D-gluconate + NADP(+) = D-ribulose 5-phosphate + CO2 + NADPH [RHEA:10116]

Not placed at a step:
Other members. Genes: Lalb_Chr10g0101801 (A0A6A4PWI8), Lalb_Chr05g0225581 (A0A6A5MP80)
